Organism: Micromonospora pisi. Proteins placed by automatic annotation (unreviewed entries).

Sub-pathway: malonyl-CoA from acetyl-CoA
Step 1 of 1: acetyl-CoA carboxytransferase (EC 2.1.3.15). Genes: accA (BDK92_6732, A0A495JVE5)
  N(6)-carboxybiotinyl-L-lysyl-[protein] + acetyl-CoA = N(6)-biotinyl-L-lysyl-[protein] + malonyl-CoA [RHEA:54728]

Pathway: malonyl-CoA biosynthesis (lipid metabolism) in Micromonospora pisi.
